Ubiquinone and other terpenoid-quinone biosynthesis in Pseudomonas kurunegalensis
Subsystem of 485880.11 (emmamglass/ProbioticsAndWomensHealth), a genome-scale metabolic model of Pseudomonas kurunegalensis. It holds 24 reactions and 39 genes.
The model file names no subsystems; reactions are grouped by the subsystem or pathway that their identifiers have in BiGG, VMH, KEGG or MetaCyc, so a group may be only a fragment of its pathway.
Identifiers like mko:MKLM6_2727 are KEGG genes, often of other species, which seem to stand in for this genome's matching genes.

- delta-Tocopherol + S-Adenosyl-L-methionine → beta-Tocopherol + S-Adenosyl-homocysteine + H+ in the cytosol. RXN-2562 (EC 2.1.1.95), encoded by mko:MKLM6_2727 or enn:FRE64_10070.
- 2-Polyprenyl-6-methoxy-1,4-benzoquinone + S-Adenosyl-L-methionine ⇌ 2-Polyprenyl-3-methyl-6-methoxy-1,4-benzoquinone + S-Adenosyl-homocysteine + H+ in the cytosol. R08774 (EC 2.1.1.201), encoded by anm:GFC28_1688 or ppw:PputW619_0454 or haer:DU502_05910.
- 2dmmq7 + S-Adenosyl-L-methionine ⇌ mql7 + S-Adenosyl-homocysteine + H+ in the cytosol. S-Adenosyl-L-Methione:Demethylmenaquinone Methyltransferase (EC 2.1.1.163), encoded by anm:GFC28_1688 or ppw:PputW619_0454 or haer:DU502_05910.
- Demethylmenaquinol + S-Adenosyl-L-methionine ⇌ Menaquinol + S-Adenosyl-homocysteine + H+ in the cytosol. S-adenosyl-L-methione:demethylmenaquinol methyltransferase (EC 2.1.1.163), encoded by anm:GFC28_1688 or ppw:PputW619_0454 or haer:DU502_05910.
- 2-Octaprenyl-3-methyl-5-hydroxy-6-methoxy-1,4-benzoquinone + S-Adenosyl-L-methionine ⇌ Ubiquinone-8 + S-Adenosyl-homocysteine + 3 H+ in the cytosol. R05614 (EC 2.1.1.64), encoded by spiu:SPICUR_03585 or sten:CCR98_14225 or cfon:HZU75_01175 or ppg:PputGB1_1356 or dti:Desti_4723 or sod:Sant_1368.
- 2-Octaprenyl-6-hydroxyphenol + S-Adenosyl-L-methionine ⇌ 2-Octaprenyl-6-methoxyphenol + S-Adenosyl-homocysteine + H+ in the cytosol. S-Adenosyl-L-Methionine:3-(All-Trans-Octaprenyl)Benzene-1,2-Diol 2-O-Methyltransferase (EC 2.1.1.222), encoded by spiu:SPICUR_03585 or sten:CCR98_14225 or cfon:HZU75_01175 or ppg:PputGB1_1356 or dti:Desti_4723 or sod:Sant_1368.
- 3-Polyprenylcatechol + S-Adenosyl-L-methionine ⇌ 2-Polyprenyl-6-methoxyphenol + S-Adenosyl-homocysteine + H+ in the cytosol. S-Adenosyl-L-Methionine:3-Polyprenylcatechol 1-O-Methyltransferase; (EC 2.1.1.-, 2.1.1.222), encoded by spiu:SPICUR_03585 or sten:CCR98_14225 or cfon:HZU75_01175 or ppg:PputGB1_1356 or dti:Desti_4723 or sod:Sant_1368.
- 2-Polyprenyl-3-methyl-5-hydroxy-6-methoxy-1,4-benzoquinone + S-Adenosyl-L-methionine ⇌ S-Adenosyl-homocysteine + Q in the cytosol. R08781 (EC 2.1.1.114, 2.1.1.64), encoded by spiu:SPICUR_03585 or sten:CCR98_14225 or cfon:HZU75_01175 or ppg:PputGB1_1356 or dti:Desti_4723 or sod:Sant_1368.
- O2 + 2-Polyprenyl-6-methoxyphenol ⇌ 2-Polyprenyl-6-methoxy-1,4-benzoquinone + H2O in the cytosol. R08773 (EC 1.14.13.-), encoded by ppg:PputGB1_5259.
- NADH + H+ + mql7 ⇌ NAD + Menaquinol in the cytosol. Nadh:Menaquinone Oxidoreductase (EC 1.6.5.2), encoded by dat:HRM2_16600 or ppu:PP_1644 or psw:LK03_00375 or sfk:KY5_4188c or bmk:DM80_6001 or salu:DC74_7706 or esj:SJ05684_b55300 or dgi:Desgi_2643 or ppg:PputGB1_2187.
- NADPH + O2 + 2-Polyprenyl-3-methyl-6-methoxy-1,4-benzoquinone ⇌ 2-Polyprenyl-3-methyl-5-hydroxy-6-methoxy-1,4-benzoquinone + H2O + NADP in the cytosol. R08775 (EC 1.14.13.-), encoded by pput:L483_02170.
- gamma-Tocopherol + S-Adenosyl-L-methionine → Vitamin E + S-Adenosyl-homocysteine + H+ in the cytosol. S-adenosyl-L-methionine:gamma-tocopherol 5-O-methyltransferase (EC 2.1.1.95), encoded by mko:MKLM6_2727 or enn:FRE64_10070.
- 2-Octaprenyl-6-methoxy-1,4-benzoquinone + S-Adenosyl-L-methionine → 2-Octaprenyl-3-methyl-6-methoxy-1,4-benzoquinone + S-Adenosyl-homocysteine + H+ in the cytosol. rxn03397_c (EC 2.1.1.201), encoded by anm:GFC28_1688 or ppw:PputW619_0454 or haer:DU502_05910.
- Demethylphylloquinone + S-Adenosyl-L-methionine → Vitamin K1 + S-Adenosyl-homocysteine + H+ in the cytosol. rxn04674 (EC 2.1.1.163), encoded by anm:GFC28_1688 or ppw:PputW619_0454 or haer:DU502_05910.
- Chorismate → 4-Hydroxybenzoate + Pyruvate in the cytosol. chorismate pyruvate-lyase (4-hydroxybenzoate-forming) (EC 4.1.3.40), encoded by ppuh:B479_26315.
- Farnesylfarnesylgeraniol + 4-Hydroxybenzoate → 3-Octaprenyl-4-hydroxybenzoate + PPi + H+ in the cytosol. All-Trans-Octaprenyl-Diphosphate:4-Hydroxybenzoate 3-Octaprenyltransferase (EC 2.5.1.-, 2.5.1.39), encoded by ppuh:B479_26320.
- Polyprenyl diphosphate + 4-Hydroxybenzoate ⇌ PPi + H+ + 4-Hydroxy-3-polyprenylbenzoate in the cytosol. Polyisopentenylpyrolinate:4-hydroxybenzoate nonaprenyltransferase (EC 2.5.1.-, 2.5.1.39), encoded by ppuh:B479_26320.
- 2-Polyprenylphenol + CO2 ⇌ 4-Hydroxy-3-polyprenylbenzoate + H+ in the cytosol. 4-hydroxy-3-polyprenylbenzoate carboxy-lyase (EC 4.1.1.-), encoded by pput:L483_31235 or ppt:PPS_0544.
- 4-Hydroxybenzoyl-CoA + H2O → CoA + H+ + 4-Hydroxybenzoate in the cytosol. 4-Hydroxybenzoyl-CoA hydrolase (EC 3.1.2.23), encoded by nov:TQ38_007520 or pkr:AYO71_23985 or ppu:PP_1218.
- 2-Oxoglutarate + L-Tyrosine ⇌ L-Glutamate + p-hydroxyphenylpyruvate in the cytosol. Tyrosine Transaminase (EC 2.6.1.1, 2.6.1.5, 2.6.1.57), encoded by tro:trd_A0452 or pput:L483_23420 or ppun:PP4_20640 or ppg:PputGB1_2326 or ppt:PPS_1561 or ppt:PPS_0995.
- p-hydroxyphenylpyruvate + O2 → Homogentisate + CO2 in the cytosol. 4-Hydroxyphenylpyruvate-Dioxygenase-Rxn.E (EC 1.13.11.27), encoded by ppud:DW66_2359 or pput:L483_13455.
- Dehypoxanthine futalosine → Cyclic de-hypoxanthine futalosine + 2 H+ in the cytosol. R08588 (EC 1.21.-.-), encoded by tts:Ththe16_1102.
- 2-Octaprenylphenol + NADPH + O2 + H+ → 2-Octaprenyl-6-hydroxyphenol + H2O + NADP in the cytosol. rxn03394 (EC 1.14.13.-), encoded by ppun:PP4_52690.
- NADPH + O2 + H+ + 2-Polyprenylphenol ⇌ H2O + NADP + 3-Polyprenylcatechol in the cytosol. 2-polyprenylphenol,NADPH:oxygen oxidoreductase (6-hydroxylating), encoded by ppun:PP4_52690.